(R)-pantothenate biosynthesis in Sulfitobacter delicatus

Class: Cofactor biosynthesis. Proteins placed by automatic annotation (unreviewed entries).

Sub-pathway: (R)-pantoate from 3-methyl-2-oxobutanoate
Step 2 of 2: 2-dehydropantoate 2-reductase (EC 1.1.1.169). Genes: SAMN04489759_106117 (A0A1G7T7M1), SAMN04489759_107146 (A0A1G7U3M9)
  (R)-pantoate + NADP(+) = 2-dehydropantoate + NADPH + H(+) [RHEA:16233]
